Organism: Vaccinium macrocarpon
Source: MapMan bin assignment (PLAZA 5.0)

Genes assigned to this bin (3):
- vmacro09034
- vmacro21943
- vmacro23057

MapMan bin: Lipid metabolism > lipid degradation > triacylglycerol lipase activities > diacyl-/triacylglycerol lipase activities > lipase (Patatin/SDP)
Identifier: 5.7.1.2.1
Parent bin: Lipid metabolism > lipid degradation > triacylglycerol lipase activities > diacyl-/triacylglycerol lipase activities
